Flp/Tad pili in Pseudarthrobacter chlorophenolicus A6

Genome GCF_000022025.1 (Actinomycetota); 8 of 12 orthologous groups present.

- CpaB, Flp/Tad pilus assembly protein CpaB/RcpC (COG3745): ACHL_RS13005 (WP_015937749.1, 242 aa), ACHL_RS13325 (WP_015937811.1, 258 aa), ACHL_RS13370 (WP_015937820.1, 251 aa), ACHL_RS22335 (WP_012623410.1, 246 aa)
- CpaE, Flp/Tad pilus assembly ATPase CpaE/TadZ, contains N-terminal REC/TadZ_N domain (COG4963): ACHL_RS13330 (WP_015937812.1, 401 aa), ACHL_RS13375 (WP_015937821.1, 398 aa), ACHL_RS15880 (WP_081434822.1, 399 aa), ACHL_RS22340 (WP_043795109.1, 396 aa)
- CpaF, Flp/Tad pilus assembly ATPase CpaF/TadA (COG4962): ACHL_RS12165 (WP_015937585.1, 407 aa), ACHL_RS13335 (WP_244266569.1, 475 aa), ACHL_RS13380 (WP_015937822.1, 498 aa), ACHL_RS15875 (WP_015938318.1, 432 aa), ACHL_RS22345 (WP_012623412.1, 465 aa)
- Flp, Flp/Tad pilus pilin protein Flp (COG3847): ACHL_RS13305 (WP_015937807.1, 66 aa), ACHL_RS13310 (WP_015937808.1, 66 aa), ACHL_RS13350 (WP_043794697.1, 63 aa), ACHL_RS13355 (WP_015937817.1, 70 aa), ACHL_RS22320 (WP_012623407.1, 70 aa)
- TadB, Flp/Tad pilus assembly platform protein TadB (COG4965): ACHL_RS12155 (WP_015937583.1, 312 aa), ACHL_RS12160 (WP_043794667.1, 284 aa), ACHL_RS13340 (WP_015937814.1, 316 aa), ACHL_RS13385 (WP_015937823.1, 310 aa), ACHL_RS15870 (WP_015938317.1, 271 aa), ACHL_RS22350 (WP_012623413.1, 309 aa)
- TadC, Flp/Tad pilus assembly platform protein TadC (COG2064): ACHL_RS13345 (WP_015937815.1, 291 aa), ACHL_RS13390 (WP_015937824.1, 294 aa), ACHL_RS15865 (WP_015938316.1, 200 aa), ACHL_RS22355 (WP_012623414.1, 293 aa)
- TadD, Flp/Tad pilus assembly pilotin TadD, contains TPR repeats (COG5010): ACHL_RS00625 (WP_050767122.1, 1105 aa)
- TadE, Flp/Tad pilus assembly protein TadE/TadG (TadG includes C-terminal von Willebrand factor A (vWFA) domain) (COG4961): ACHL_RS13315 (WP_244266465.1, 112 aa), ACHL_RS13320 (WP_043794074.1, 329 aa), ACHL_RS13360 (WP_015937818.1, 124 aa), ACHL_RS22325 (WP_012623408.1, 126 aa)
Not found in this genome: CpaA (COG4960), CpaC (COG4964), RcpB (COG6008), TadF (COG6007)
